MapMan bin: External stimuli response > salinity > SOS (Salt Overly Sensitive) signalling pathway
Species: Beta vulgaris subsp. vulgaris
Database: MapMan bin assignment (MapMan store resource 534)
Identifier: 26.6.1
Parent bin: External stimuli response > salinity
Child terms with annotated genes: External stimuli response > salinity > SOS (Salt Overly Sensitive) signalling pathway > SOS3-SOS2 signalling (5); External stimuli response > salinity > SOS (Salt Overly Sensitive) signalling pathway > sodium:proton antiporter (SOS1) (1); External stimuli response > salinity > SOS (Salt Overly Sensitive) signalling pathway > pyridoxal kinase (SOS4/SNO1) (1); External stimuli response > salinity > SOS (Salt Overly Sensitive) signalling pathway > regulatory factor (SOS5) (1)

External stimuli response > salinity > SOS (Salt Overly Sensitive) signalling pathway > SOS3-SOS2 signalling (5):
bv1_005170_piut bv3_051930_cpmt bv8_194320_yard bv_006970_jqxr bv_006980_xepw

External stimuli response > salinity > SOS (Salt Overly Sensitive) signalling pathway > sodium:proton antiporter (SOS1) (1):
bv6_131830_sjdh

External stimuli response > salinity > SOS (Salt Overly Sensitive) signalling pathway > pyridoxal kinase (SOS4/SNO1) (1):
- bv2_027640_nymw

External stimuli response > salinity > SOS (Salt Overly Sensitive) signalling pathway > regulatory factor (SOS5) (1):
bv7_173930_nmpy
